LPS lipid A biosynthesis in Roseovarius nanhaiticus

Class: Bacterial outer membrane biogenesis. Proteins placed by automatic annotation (unreviewed entries).

Member: glucosamine-1-phosphate N-acetyltransferase (EC 2.3.1.157); UDP-N-acetylglucosamine diphosphorylase (EC 2.7.7.23). Genes: glmU (SAMN05421666_2849, A0A1N7HEL5)
  alpha-D-glucosamine 1-phosphate + acetyl-CoA = N-acetyl-alpha-D-glucosamine 1-phosphate + CoA + H(+) [RHEA:13725]
  N-acetyl-alpha-D-glucosamine 1-phosphate + UTP + H(+) = UDP-N-acetyl-alpha-D-glucosamine + diphosphate [RHEA:13509]
